XMP biosynthesis via de novo pathway in Sporothrix schenckii ATCC 58251

Class: Purine metabolism. Proteins placed by automatic annotation (unreviewed entries).

Sub-pathway: XMP from IMP
Step 1 of 1: IMP dehydrogenase (EC 1.1.1.205). Genes: HMPREF1624_04653 (U7PV01)
  IMP + NAD(+) + H2O = XMP + NADH + H(+) [RHEA:11708]
